AGORA2 Enterococcus faecalis ERR1204022: Alanine and aspartate metabolism
Organism: Enterococcus faecalis ERR1204022
5 reactions and 6 genes.

- L-alanine + glyoxylate => Glycine + Pyruvate in the cytosol. Alanine glyoxylate aminotransferase (irreversible) (EC 2.6.1.44), encoded by ERR1204022.contigs.RAST.CDS.955 and ERR1204022.contigs.RAST.CDS.955. MetaNetX MNXR574.
- L-alanine <=> D-alanine in the cytosol. Alanine Racemase (EC 5.1.1.1), encoded by ERR1204022.contigs.RAST.CDS.1734. Rhea 20252; KEGG R00401; MetaNetX MNXR95693.
- 2 D-alanine + ATP => ADP + D-Alanyl-D-alanine + H+ + phosphate in the cytosol. D-alanine--D-alanine ligase (EC 6.3.2.4), no gene assigned. MetaNetX MNXR614.
- L-asparagine + H2O => L-aspartate + Ammonium in the cytosol. L-Asparagine Amidohydrolase / Cyanoamino Acid Metabolism / Nitrogen Metabolism Ec:3.5.1.1 Ec:3.5.1.38, encoded by ERR1204022.contigs.RAST.CDS.1411. MetaNetX MNXR81754.
- 2-Oxoglutarate + L-aspartate <=> L-glutamate + Oxaloacetate in the cytosol. Aspartate Transaminase (EC 2.6.1.1), encoded by ERR1204022.contigs.RAST.CDS.722 or ERR1204022.contigs.RAST.CDS.1693 or ERR1204022.contigs.RAST.CDS.2508. Rhea 21827; KEGG R00355; MetaNetX MNXR96079.

Genes: ERR1204022.contigs.RAST.CDS.955, ERR1204022.contigs.RAST.CDS.1734, ERR1204022.contigs.RAST.CDS.722, ERR1204022.contigs.RAST.CDS.1693, ERR1204022.contigs.RAST.CDS.2508, ERR1204022.contigs.RAST.CDS.1411